# D-Amino acid metabolism - Streptococcus dentalis
KEGG pathway sden00470
Organism: Streptococcus dentalis (Prokaryotes > Bacteria > Bacilli > Streptococcus)
Projected from a reference pathway through KEGG orthologs, so not all of it need apply to this organism.
Class: Metabolism > Metabolism of other amino acids

Reactions:
L-Alanine <=> D-Alanine (R00401, EC 5.1.1.1). Catalysed by alanine racemase: alr (SM121_03930).
D-Alanine => D-Alanyl-D-alanine. ATP + 2 D-Alanine <=> ADP + Orthophosphate + D-Alanyl-D-alanine (R01150, EC 6.3.2.4). Catalysed by D-alanine-D-alanine ligase: SM121_08505.
D-Alanine => O-D-Alanyl-poly(ribitol phosphate). ATP + D-Alanine + Poly(ribitol phosphate) <=> AMP + Diphosphate + O-D-Alanyl-poly(ribitol phosphate) (R02718, EC 6.1.1.13). Catalysed by D-alanine--poly(phosphoribitol) ligase subunit 1: dltA (SM121_02445); D-alanine--poly(phosphoribitol) ligase subunit 2: dltC (SM121_02455).
D-Glutamate => UDP-N-acetylmuramoyl-L-alanyl-D-glutamate. ATP + UDP-N-acetylmuramoyl-L-alanine + D-Glutamate <=> ADP + Orthophosphate + UDP-N-acetylmuramoyl-L-alanyl-D-glutamate (R02783, EC 6.3.2.9). Catalysed by UDP-N-acetylmuramoylalanine--D-glutamate ligase: murD (SM121_08945).
L-Glutamate <=> D-Glutamate (R00260, EC 5.1.1.3). Catalysed by glutamate racemase: racE (SM121_04255).
meso-2,6-Diaminoheptanedioate => L-Lysine. meso-2,6-Diaminoheptanedioate <=> L-Lysine + CO2 (R00451, EC 4.1.1.20). Catalysed by diaminopimelate decarboxylase: SM121_04245.
